One subsystem of EMBL GEMs Microvirga lotononidis WSM3557, a genome-scale metabolic model of Microvirga lotononidis WSM3557: 12 reactions and 14 genes.
The model file names no subsystems; reactions are grouped by the subsystem or pathway that their identifiers have in BiGG, VMH, KEGG or MetaCyc, so a group may be only a fragment of its pathway.

- Sedoheptulose 1,7-bisphosphate <=> Dihydroxyacetone phosphate + D-Erythrose 4-phosphate in the cytosol. Sedoheptulose 1,7-bisphosphate D-glyceraldehyde-3-phosphate-lyase (EC 4.1.2.13), encoded by WP_009763423.1.
- Glyceraldehyde 3-phosphate + Sedoheptulose 7-phosphate <=> D-Erythrose 4-phosphate + D-Fructose 6-phosphate in the cytosol. Transaldolase (EC 2.2.1.2), encoded by WP_009763128.1.
- D-Erythrose 4-phosphate + D-Xylulose 5-phosphate <=> D-Fructose 6-phosphate + Glyceraldehyde 3-phosphate in the cytosol. Transketolase (EC 2.2.1.1), encoded by WP_083861472.1.
- Alpha-D-Ribose 5-phosphate + D-Xylulose 5-phosphate <=> Glyceraldehyde 3-phosphate + Sedoheptulose 7-phosphate in the cytosol. Transketolase (EC 2.2.1.1), encoded by WP_083861472.1.
- NADP+ + Beta D glucose 6 phosphate => 6-phospho-D-glucono-1,5-lactone + H+ + NADPH in the cytosol. Beta-D-Glucose-6-phosphate NADP+ 1-oxoreductase (EC 1.1.1.49), encoded by WP_009762439.1 or WP_009762514.1.
- D-Glucose 6-phosphate + NADP+ <=> 6-phospho-D-glucono-1,5-lactone + H+ + NADPH in the cytosol. Glucose 6-phosphate dehydrogenase (EC 1.1.1.49), encoded by WP_009762439.1 or WP_009762514.1.
- 6-phospho-D-glucono-1,5-lactone + H2O => 6-Phospho-D-gluconate + H+ in the cytosol. 6-phosphogluconolactonase (EC 3.1.1.31), encoded by WP_083861410.1.
- 6-Phospho-D-gluconate => 2-Dehydro-3-deoxy-D-gluconate 6-phosphate + H2O in the cytosol. 6-phosphogluconate dehydratase (EC 4.2.1.12), encoded by WP_009491504.1 or WP_009762441.1.
- 2-Dehydro-3-deoxy-D-gluconate 6-phosphate => Glyceraldehyde 3-phosphate + Pyruvate in the cytosol. 2-dehydro-3-deoxy-phosphogluconate aldolase (EC 4.1.2.55), encoded by WP_009762442.1 or WP_009763962.1.
- 6-Phospho-D-gluconate + NADP+ => CO2 + NADPH + D-Ribulose 5-phosphate in the cytosol. Phosphogluconate dehydrogenase (EC 1.1.1.44), encoded by WP_009762515.1.
- D-Ribulose 5-phosphate <=> D-Xylulose 5-phosphate in the cytosol. Ribulose 5-phosphate 3-epimerase (EC 5.1.3.1), encoded by WP_040639325.1.
- Alpha-D-Ribose 5-phosphate <=> D-Ribulose 5-phosphate in the cytosol. Ribose-5-phosphate isomerase (EC 5.3.1.6), encoded by WP_009491437.1 or WP_009493886.1.

Subsystem: Pentose phosphate pathway